570374.3 (emmamglass/ProbioticsAndWomensHealth): Histidine metabolism
Organism: Corynebacterium sanguinis
16 reactions and 18 genes.
The model file names no subsystems; reactions are grouped by the subsystem or pathway that their identifiers have in BiGG, VMH, KEGG or MetaCyc, so a group may be only a fragment of its pathway.
Gene identifiers with a prefix, such as csan:E3227_09320, appear to be sequence matches in KEGG and can belong to other species.

1. Phosphoribosyladenosine Triphosphate:Pyrophosphate Phosphoribosyltransferase, EC 2.4.2.17
   ATP + PRPP => Phosphoribosyl-ATP + PPi + H+  (cytosol)
   Genes: csan:E3227_09320

2. Phosphoribosyl-Atp Pyrophosphatase, EC 3.6.1.31
   H2O + Phosphoribosyl-ATP => PPi + 2 H+ + Phosphoribosyl-AMP  (cytosol)
   Genes: csan:E3227_09315

3. 1-(5-phospho-D-ribosyl)-AMP 1,6-hydrolase, EC 3.5.4.19
   Phosphoribosyl-AMP + H2O <=> phosphoribosylformiminoaicar-phosphate  (cytosol)
   Genes: csan:E3227_07815

4. 1-(5-Phosphoribosyl)-5-[(5-Phosphoribosylamino)Methylideneamino]Imidazole-4-Carboxamide Ketol-Isomerase, EC 5.3.1.16
   phosphoribosylformiminoaicar-phosphate <=> phosphoribulosylformimino-AICAR-phosphate  (cytosol)
   Genes: anx:ACH33_02285

5. GLUTAMIDOTRANS-RXN, EC 2.4.2.-, 4.1.3.-, 4.3.2.10
   L-Glutamine + phosphoribulosylformimino-AICAR-phosphate => L-Glutamate + H+ + D-erythro-imidazol-glycerol-phosphate + AICAR  (cytosol)
   Genes: csan:E3227_07795 or csan:E3227_07810

6. 5-Amino-2-oxopentanoate:2-oxoglutarate aminotransferase, EC 2.6.1.9
   imidazole acetol-phosphate + L-Glutamate <=> L-histidinol-phosphate + 2-Oxoglutarate  (cytosol)
   Genes: csan:E3227_07775 or csan:E3227_03530

7. HISTIDPHOS-RXN, EC 3.1.3.15
   H2O + L-histidinol-phosphate => Phosphate + L-Histidinol  (cytosol)
   Genes: csan:E3227_01235 or ckp:ckrop_1443

8. Histidinol dehydrogenase, EC 1.1.1.23
   L-Histidinol + NAD <=> NADH + H+ + L-Histidinal  (cytosol)
   Genes: csan:E3227_07770

9. Histidinal dehydrogenase, EC 1.1.1.23
   L-Histidinal + H2O + NAD <=> L-Histidine + NADH + 2 H+  (cytosol)
   Genes: csan:E3227_07770

10. L-Histidine Ammonia-Lyase (Urocanate-Forming), EC 4.3.1.3
   L-Histidine => Urocanate + NH3  (cytosol)
   Genes: csan:E3227_04685

11. 4,5-Dihydro-4-oxo-5-imidazolepropanoate hydro-lyase, EC 4.2.1.49
   4-Imidazolone-5-propanoate <=> H2O + Urocanate  (cytosol)
   Genes: csan:E3227_04680

12. S-adenosyl-L-methionine:L-histidine Nalpha-methyltransferase, EC 2.1.1.44
   3 S-Adenosyl-L-methionine + L-Histidine <=> Hercynine + 3 S-Adenosyl-homocysteine + 3 H+  (cytosol)
   Genes: scl:sce7073

13. N-Formimino-L-glutamate formiminohydrolase, EC 3.5.3.8
   Formamide + L-Glutamate => N-Formimino-L-glutamate + H2O  (cytosol)
   Genes: csan:E3227_04705

14. D-erythro-1-(Imidazol-4-yl)glycerol 3-phosphate hydro-lyase, EC 4.2.1.19
   D-erythro-imidazol-glycerol-phosphate => H2O + imidazole acetol-phosphate  (cytosol)
   Genes: csan:E3227_07780

15. Imidazole acetaldehyde:NAD+ oxidoreductase, EC 1.2.1.3
   Imidazole acetaldehyde + H2O + NAD <=> 4-Imidazoleacetate + NADH + 2 H+  (cytosol)
   Genes: sld:T261_0279

16. 4-imidazolone-5-propanoate amidohydrolase, EC 3.5.2.7
   H2O + 4-Imidazolone-5-propanoate => N-Formimino-L-glutamate  (cytosol)
   Genes: csan:E3227_04675

Genes: csan:E3227_07770, csan:E3227_09320, csan:E3227_07775, csan:E3227_03530, sld:T261_0279, csan:E3227_04705, csan:E3227_07815, csan:E3227_01235, ckp:ckrop_1443, anx:ACH33_02285, csan:E3227_04685, csan:E3227_04680, csan:E3227_09315, csan:E3227_07780, csan:E3227_07795, csan:E3227_07810, csan:E3227_04675, scl:sce7073